Organism: Nocardioides albidus. Proteins placed by automatic annotation (unreviewed entries).

Sub-pathway: sn-glycerol 3-phosphate from glycerol
Step 1 of 1: glycerol kinase (EC 2.7.1.30). Genes: glpK (FHP29_12305, A0A5C4VVW6)
  glycerol + ATP = sn-glycerol 3-phosphate + ADP + H(+) [RHEA:21644]

Pathway: glycerol degradation via glycerol kinase pathway (polyol metabolism) in Nocardioides albidus.
